A KEGG organism pathway
Organism: Niveibacterium microcysteis (Prokaryotes > Bacteria > Betaproteobacteria > Niveibacterium)
Derived from the reference map by orthology, which does not show that the pathway is active here.

[Reactions]
Benzoyl phosphate => Benzoate. Benzoyl phosphate + H2O <=> Benzoate + Orthophosphate (R01421, EC 3.6.1.7). Catalysed by acylphosphatase: JY500_15800.
Phenol => 4-Hydroxybenzoate. 4-Hydroxybenzoate <=> Phenol + CO2 (R01238, EC 4.1.1.61). Catalysed by flavin prenyltransferase: JY500_02100.
Crotonoyl-CoA => (S)-3-Hydroxybutanoyl-CoA. (S)-3-Hydroxybutanoyl-CoA <=> Crotonoyl-CoA + H2O (R03026, EC 4.2.1.17). Catalysed by enoyl-CoA hydratase: JY500_04430.

This pathway is Aminobenzoate degradation - Niveibacterium microcysteis.
KEGG pathway niv00627
Class: Metabolism > Xenobiotics biodegradation and metabolism
